Chlorophyll cycle

Organism: Ananas comosus
Source: Plant Reactome R-ACO-1119320; GO: chlorophyll cycle (GO:0033354)

Inferred computationally, by protein orthology, from the curated rice pathway; names of forms and residue numbers follow that pathway's proteins.

Part of: Cofactor biosyntheses

Steps:

1. chlorophyll a+diphosphate->chlorophyllide a+phytyl-PP
Equation: chlorophyll a + PPi → chlorophyllide a + phytyl-PP
Takes place in: plastid stroma
Where:
  phytyl-PP = (E)-3,7,11,15-tetramethylhexadec-2-en-1-yl diphosphate